One subsystem of Lelliottia_amnigena_S20_bc20_testmultiplegenomes (TheMEMOLab/SalmonMicrobialGenomeAtlas_SMGA), a genome-scale metabolic model of Lelliottia amnigena: 8 reactions and 47 genes.

reaction | equation | compartment | EC | gene rule | PMID
Formate Dehydrogenase | Formate + NAD+ => CO2 + NADH | cytosol | 1.2.1.2 | (Lelliottia_amnigena_S20_bc20__testmultiplegenomes.RAST.CDS.6917 or Lelliottia_amnigena_S20_bc20__testmultiplegenomes.RAST.CDS.6916 or Lelliottia_amnigena_S20_bc20__testmultiplegenomes.RAST.CDS.5925 or Lelliottia_amnigena_S20_bc20__testmultiplegenomes.RAST.CDS.5924) or Lelliottia_amnigena_S20_bc20__testmultiplegenomes.RAST.CDS.4178 or (Lelliottia_amnigena_S20_bc20__testmultiplegenomes.RAST.CDS.5917 or Lelliottia_amnigena_S20_bc20__testmultiplegenomes.RAST.CDS.5914 or Lelliottia_amnigena_S20_bc20__testmultiplegenomes.RAST.CDS.5915 or Lelliottia_amnigena_S20_bc20__testmultiplegenomes.RAST.CDS.5910 or Lelliottia_amnigena_S20_bc20__testmultiplegenomes.RAST.CDS.5913 or Lelliottia_amnigena_S20_bc20__testmultiplegenomes.RAST.CDS.5919 or Lelliottia_amnigena_S20_bc20__testmultiplegenomes.RAST.CDS.5908 or Lelliottia_amnigena_S20_bc20__testmultiplegenomes.RAST.CDS.5916) or (Lelliottia_amnigena_S20_bc20__testmultiplegenomes.RAST.CDS.2151 or Lelliottia_amnigena_S20_bc20__testmultiplegenomes.RAST.CDS.2154 or Lelliottia_amnigena_S20_bc20__testmultiplegenomes.RAST.CDS.2153 or Lelliottia_amnigena_S20_bc20__testmultiplegenomes.RAST.CDS.2152) or (Lelliottia_amnigena_S20_bc20__testmultiplegenomes.RAST.CDS.6923 or Lelliottia_amnigena_S20_bc20__testmultiplegenomes.RAST.CDS.6926 or Lelliottia_amnigena_S20_bc20__testmultiplegenomes.RAST.CDS.4176 or Lelliottia_amnigena_S20_bc20__testmultiplegenomes.RAST.CDS.6921 or Lelliottia_amnigena_S20_bc20__testmultiplegenomes.RAST.CDS.6920 or Lelliottia_amnigena_S20_bc20__testmultiplegenomes.RAST.CDS.4175 or Lelliottia_amnigena_S20_bc20__testmultiplegenomes.RAST.CDS.6922 or Lelliottia_amnigena_S20_bc20__testmultiplegenomes.RAST.CDS.6925 or Lelliottia_amnigena_S20_bc20__testmultiplegenomes.RAST.CDS.6924 or Lelliottia_amnigena_S20_bc20__testmultiplegenomes.RAST.CDS.6927) or (Lelliottia_amnigena_S20_bc20__testmultiplegenomes.RAST.CDS.5921 or Lelliottia_amnigena_S20_bc20__testmultiplegenomes.RAST.CDS.6918 or Lelliottia_amnigena_S20_bc20__testmultiplegenomes.RAST.CDS.5923 or Lelliottia_amnigena_S20_bc20__testmultiplegenomes.RAST.CDS.5920 or Lelliottia_amnigena_S20_bc20__testmultiplegenomes.RAST.CDS.6919 or Lelliottia_amnigena_S20_bc20__testmultiplegenomes.RAST.CDS.5922) or Lelliottia_amnigena_S20_bc20__testmultiplegenomes.RAST.CDS.4177 | -
Glycolaldehyde dehydrogenase | glycolaldehyde + H2O + NAD+ <=> glycolate + 2 H+ + NADH | cytosol | - | Lelliottia_amnigena_S20_bc20__testmultiplegenomes.RAST.CDS.6318 or Lelliottia_amnigena_S20_bc20__testmultiplegenomes.RAST.CDS.6317 or Lelliottia_amnigena_S20_bc20__testmultiplegenomes.RAST.CDS.6319 or Lelliottia_amnigena_S20_bc20__testmultiplegenomes.RAST.CDS.6316 | -
Glyoxylate synthase, reversible | CoA + H+ + L-malate <=> Acetyl-CoA + glyoxylate + H2O | cytosol | - | Lelliottia_amnigena_S20_bc20__testmultiplegenomes.RAST.CDS.4728 or Lelliottia_amnigena_S20_bc20__testmultiplegenomes.RAST.CDS.4729 | -
Glycolate dehydrogenase (NAD) | glyoxylate + H+ + NADH => glycolate + NAD+ | cytosol | 1.1.1.26, 1.1.1.29, 1.1.1.79 | Lelliottia_amnigena_S20_bc20__testmultiplegenomes.RAST.CDS.7389 or Lelliottia_amnigena_S20_bc20__testmultiplegenomes.RAST.CDS.7391 or Lelliottia_amnigena_S20_bc20__testmultiplegenomes.RAST.CDS.7390 | -
Phosphoglycolate Phosphatase | 2-phosphonatoglycolate(3-) + H2O => glycolate + phosphate | cytosol | 3.1.3.18 | Lelliottia_amnigena_S20_bc20__testmultiplegenomes.RAST.CDS.3634 | -
tartronate semialdehyde reductase irreversible | 2-Hydroxy-3-oxopropanoate + H+ + NADH => D-glycerate + NAD+ | cytosol | - | Lelliottia_amnigena_S20_bc20__testmultiplegenomes.RAST.CDS.3237 or Lelliottia_amnigena_S20_bc20__testmultiplegenomes.RAST.CDS.3236 | -
Glycerate Kinase | ATP + D-glycerate => D-Glycerate 2-phosphate + ADP + H+ | cytosol | 2.7.1.165, 2.7.1.31 | Lelliottia_amnigena_S20_bc20__testmultiplegenomes.RAST.CDS.3235 | -
tartronate semialdehyde reductase, NADP | 2-Hydroxy-3-oxopropanoate + H+ + NADPH <=> D-glycerate + NADP+ | cytosol | - | Lelliottia_amnigena_S20_bc20__testmultiplegenomes.RAST.CDS.3237 or Lelliottia_amnigena_S20_bc20__testmultiplegenomes.RAST.CDS.3236 | -

Subsystem: Glyoxylate and dicarboxylate metabolism